Pyrimidine degradation in Glaciimonas PAMC28666

Genome GCF_016917355.1 (Betaproteobacteria); 7 of 7 orthologous groups present.

- SsuD, Pyrimidine monooxygenase RutA (COG2141; EC 1.14.99.46): JQN73_RS03170 (WP_205321724.1, 451 aa), JQN73_RS05100 (WP_205322042.1, 464 aa), JQN73_RS06385 (WP_205322270.1, 363 aa), JQN73_RS12700 (WP_205319192.1, 361 aa), JQN73_RS12900 (WP_205319287.1, 435 aa), JQN73_RS17315 (WP_205320221.1, 390 aa), JQN73_RS21535 (WP_205320945.1, 332 aa)
  (1) uracil + FMNH2 + NADH + O2 = (Z)-3-ureidoacrylate + FMN + NAD(+) + H2O + H(+). (2) thymine + FMNH2 + NADH + O2 = (Z)-2-methylureidoacrylate + FMN + NAD(+) + H2O + H(+)
- PncA, Ureidoacrylate amidohydrolase (COG1335; EC 3.5.1.110): JQN73_RS06285 (WP_205322254.1, 176 aa), JQN73_RS17690 (WP_205320285.1, 187 aa)
  (1) (Z)-3-ureidoacrylate + H2O + H(+) = (Z)-3-aminoacrylate + NH4(+) + CO2. (2) (Z)-2-methylureidoacrylate + H2O + H(+) = (Z)-2-methylaminoacrylate + NH4(+) + CO2
- RidA, Enamine deaminase RidA (COG0251; EC 3.5.99.10): JQN73_RS01845 (WP_205321395.1, 116 aa), JQN73_RS08235 (WP_240162478.1, 127 aa), JQN73_RS15610 (WP_205319770.1, 127 aa), JQN73_RS16705 (WP_205323419.1, 130 aa), JQN73_RS18705 (WP_205320458.1, 152 aa), JQN73_RS22150 (WP_205321052.1, 161 aa)
  (1) 2-iminobutanoate + H2O = 2-oxobutanoate + NH4(+). (2) 2-iminopropanoate + H2O = pyruvate + NH4(+)
- NfnB, Malonic semialdehyde reductase (COG0778; EC 1.1.1.298): JQN73_RS08110 (WP_205322569.1, 228 aa), JQN73_RS08975 (WP_205322713.1, 198 aa), JQN73_RS20905 (WP_205320834.1, 231 aa)
  3-hydroxypropanoate + NADP(+) = 3-oxopropanoate + NADPH + H(+)
- YdfG, 3-hydroxy acid dehydrogenase (COG4221; 1.1.1.298;EC 1.1.1.381): JQN73_RS11490 (WP_205318935.1, 243 aa), JQN73_RS14840 (WP_205319637.1, 247 aa), JQN73_RS20690 (WP_205320798.1, 254 aa), JQN73_RS22065 (WP_205321039.1, 249 aa)
  3-hydroxypropanoate + NADP(+) = 3-oxopropanoate + NADPH + H(+); L-allo-threonine + NADP(+) = aminoacetone + CO2 + NADPH
- RutF, NADH-flavin reductase (COG1853; EC 1.5.1.42): JQN73_RS04275 (WP_205321899.1, 207 aa), JQN73_RS12705 (WP_205319193.1, 186 aa), JQN73_RS12925 (WP_205319299.1, 362 aa), JQN73_RS16560 (WP_205319930.1, 172 aa), JQN73_RS17490 (WP_205320249.1, 347 aa)
  FMNH2 + NAD(+) = FMN + NADH + 2 H(+)
- UraA, Xanthine/uracil permease (COG2233): JQN73_RS13845 (WP_205319463.1, 432 aa), JQN73_RS14130 (WP_205319514.1, 474 aa)
